Organism: Chenopodium quinoa
Source: MapMan bin assignment (MapMan store resource 546)

Component MED4 (2):
aur62025361-ra, aur62028362-ra

Component MED7 (1):
aur62015286-ra

Component MED10 (2):
aur62019920-ra, aur62007057-ra

Component MED21 (2):
aur62012686-ra, aur62021971-ra

Component MED31 (2):
aur62015003-ra, aur62029119-ra

MapMan bin: RNA biosynthesis > RNA polymerase II-dependent transcription > transcription co-activation > MEDIATOR complex > middle module
Identifier: 15.3.4.4.2
Parent bin: RNA biosynthesis > RNA polymerase II-dependent transcription > transcription co-activation > MEDIATOR complex
Child terms with annotated genes: RNA biosynthesis > RNA polymerase II-dependent transcription > transcription co-activation > MEDIATOR complex > middle module > component MED4 (2); RNA biosynthesis > RNA polymerase II-dependent transcription > transcription co-activation > MEDIATOR complex > middle module > component MED7 (1); RNA biosynthesis > RNA polymerase II-dependent transcription > transcription co-activation > MEDIATOR complex > middle module > component MED10 (2); RNA biosynthesis > RNA polymerase II-dependent transcription > transcription co-activation > MEDIATOR complex > middle module > component MED21 (2); RNA biosynthesis > RNA polymerase II-dependent transcription > transcription co-activation > MEDIATOR complex > middle module > component MED31 (2)
